One subsystem of EMBL GEMs Streptococcus porci DSM 23759, a genome-scale metabolic model of Streptococcus porci DSM 23759: 18 reactions and 11 genes.
The model file names no subsystems; reactions are grouped by the subsystem or pathway that their identifiers have in BiGG, VMH, KEGG or MetaCyc, so a group may be only a fragment of its pathway.

- Acetyl-CoA + L-Homoserine <-> CoA + O Acetyl L homoserine in the cytosol. Homoserine O trans acetylase (EC 2.3.1.31), encoded by WP_027973288.1 or WP_027974593.1.
- Hydrogen sulfide + O Acetyl L homoserine -> Acetate + H+ + L-Homocysteine in the cytosol. O acetylhomoserine  thiol  lyase (EC 2.5.1.49), encoded by WP_027974593.1.
- S-Adenosyl-L-methionine + L-Homocysteine -> S-Adenosyl-L-homocysteine + H+ + L-Methionine in the cytosol. Homocysteine S-methyltransferase (EC 2.1.1.10), encoded by WP_027973415.1.
- S-Adenosyl-L-homocysteine + H2O -> Adenine + S-Ribosyl-L-homocysteine in the cytosol. S-adenosylhomocysteine nucleosidase (EC 3.2.2.9), encoded by WP_027973278.1.
- S-Ribosyl-L-homocysteine -> 4,5-dihydroxy-2,3-pentanedione + L-Homocysteine in the cytosol. S-ribosylhomocysteine cleavage enzyme (EC 4.4.1.21), encoded by WP_027973495.1.
- 4,5-dihydroxy-2,3-pentanedione -> (2R,4S)-2-methyl-2,4-dihydroxydihydrofuran-3-one in the cytosol. 4,5-dihydroxy-2,3-pentanedione cyclization (spontaneous), spontaneous (no gene).
- H2O + (2R,4S)-2-methyl-2,4-dihydroxydihydrofuran-3-one -> (2R,4S)-2-methyl-2,3,3,4-tetrahydroxytetrahydrofuran in the cytosol. (2R,4S)-2-methyl-2,3,3,4-tetrahydroxytetrahydrofuran synthesis (spontaneous), spontaneous (no gene).
- L-Homocysteine + S-Methyl-L-methionine -> H+ + 2 L-Methionine in the cytosol. Homocysteine Methyltransferase (EC 2.1.1.10), encoded by WP_027973415.1.
- ATP + H2O + L-Methionine -> S-Adenosyl-L-methionine + Phosphate + Diphosphate in the cytosol. Methionine adenosyltransferase (EC 2.5.1.6), encoded by WP_027972808.1 or WP_027974574.1.
- S-Adenosyl-L-methionine + Cytosine <-> S-Adenosyl-L-homocysteine + H+ + 5-Methylcytosine in the cytosol. Cytosine 5 methyltransferase (EC 2.1.1.37), encoded by WP_027973785.1.
- H2O + L-Methionine -> 2-Oxobutanoate + Ammonium + Methanethiol in the cytosol. Methionine g lyase (EC 4.4.1.11), no gene assigned.
- 5-Methyltetrahydrofolate + L-Homocysteine -> H+ + L-Methionine + 5,6,7,8-Tetrahydrofolate in the cytosol. Methionine synthase (EC 2.1.1.13), encoded by WP_027973561.1.
- L-Homoserine + Succinyl-CoA -> CoA + O-Succinyl-L-homoserine in the cytosol. Homoserine O-succinyltransferase (EC 2.3.1.46), encoded by WP_027973288.1.
- L-Cysteine + O-Succinyl-L-homoserine -> L-Cystathionine + H+ + Succinate in the cytosol. O-succinylhomoserine lyase (L-cysteine) (EC 2.5.1.48), encoded by WP_027973340.1.
- L-Cystathionine + H2O -> L-Homocysteine + Ammonium + Pyruvate in the cytosol. Cystathionine b-lyase (EC 4.4.1.8), encoded by WP_027973341.1.
- Hydrogen sulfide + O-Succinyl-L-homoserine -> L-Homocysteine + Succinate in the cytosol. O succinylhomoserine lyase  H2S (EC 2.5.1.-, 2.5.1.48), encoded by WP_027973340.1.
- Hydrogen sulfide + O-Succinyl-L-homoserine -> H+ + L-Homocysteine + Succinate in the cytosol. O-succinylhomoserine lyase (H2S) (EC 2.5.1.48), encoded by WP_027974593.1.
- H2O + O-Succinyl-L-homoserine -> 2-Oxobutanoate + H+ + Ammonium + Succinate in the cytosol. O succinylhomoserine lyase  elimination   reversible (EC 4.2.99.9), encoded by WP_027973340.1.

Genes: WP_027973278.1, WP_027974593.1, WP_027973341.1, WP_027973785.1, WP_027973415.1, WP_027973288.1, WP_027972808.1, WP_027974574.1, WP_027973561.1, WP_027973495.1, WP_027973340.1

Subsystem: Methionine Metabolism